MapMan bin: Multi-process regulation > phosphatidylinositol and inositol phosphate system > biosynthesis > inositol phosphate kinase activities > inositol polyphosphate kinase (ITPK)
Species: Malus domestica
Database: MapMan bin assignment (PLAZA 5.0)
Identifier: 27.5.1.5.3
Parent bin: Multi-process regulation > phosphatidylinositol and inositol phosphate system > biosynthesis > inositol phosphate kinase activities

Genes assigned to this bin (10):
- MD05G1107700
- MD08G1211500
- MD16G1271300
- MD03G1144600
- MD06G1065000
- MD06G1037200
- MD00G1031200
- MD05G1107600
- MD01G1237400
- MD07G1309900
